Tagln2
Organism: Mus musculus (translated from human by orthology)
Identifier: Q9WVA4
Protein name: Transgelin-2

Regulation collected from pathway and interaction resources:
1. Mapk1 (Mitogen-activated protein kinase 1) activates Tagln2 [PhosphoSite, REACH, SIGNOR, Sparser, iPTMnet; PMID 30041673, 33898417]
2. Prkaca (cAMP-dependent protein kinase catalytic subunit alpha) acts on Tagln2 [PhosphoSite, iPTMnet; PMID 21577206, 25844069]
3. Cdk14 (Cyclin-dependent kinase 14) inhibits Tagln2 [PhosphoSite, SIGNOR, iPTMnet; PMID 21577206]
4. Signalling regulators without a cited paper, each acts on Tagln2: Prkca [PhosphoSite, iPTMnet]
5. Signalling regulators without a cited paper, each activates Tagln2: Wee1 [PhosphoNetworks, Wang]
6. Ar (Androgen receptor) regulates transcription of Tagln2 [HTRIdb; PMID 20610535]
7. Phosphorylation at Ser11 by Prkca [PhosphoSite]
8. Phosphorylation at Ser83 by Cdk14 [PhosphoSite, SIGNOR; PMID 21577206]
9. Phosphorylation at Ser145 by Mapk1 [PhosphoSite, REACH, SIGNOR, Sparser; PMID 30041673, 33898417]
10. Phosphorylation at Ser163 by Cdk14 [PhosphoSite, SIGNOR; PMID 21577206]; Prkaca [PhosphoSite]
11. Phosphorylation at Thr180 by Prkca [PhosphoSite]
12. Phosphorylation at Ser185 by Prkca [PhosphoSite]